Organism: Vaccinium macrocarpon
Source: MapMan bin assignment (PLAZA 5.0)

Genes assigned to this bin (4):
vmacro23356 vmacro01898 vmacro12466 vmacro15692

MapMan bin: Solute transport > channels > CorA family > metal cation transporter (CorA)
Identifier: 24.3.3.2
Parent bin: Solute transport > channels > CorA family
